Protein homeostasis > ubiquitin-proteasome system > ubiquitin-fold protein conjugation > Cullin-based ubiquitylation complexes > CUL4-DDB1 E3 ubiquitin ligase complexes > substrate adaptor activities > substrate adaptor (OZS3)
Lotus japonicus, MapMan bin assignment (MapMan store resource 543)

Identifier: 19.2.2.8.3.4.1
Parent bin: Protein homeostasis > ubiquitin-proteasome system > ubiquitin-fold protein conjugation > Cullin-based ubiquitylation complexes > CUL4-DDB1 E3 ubiquitin ligase complexes > substrate adaptor activities

Genes assigned to this bin (1):
- lotjagi1g1v0702900
